# Bacterial invasion of epithelial cells - Hydractinia symbiolongicarpus
KEGG pathway hsy05100
Organism: Hydractinia symbiolongicarpus (Eukaryotes > Animals > other Eumetazoa > Cnidarians)
Derived from the reference map by orthology, which does not show that the pathway is active here.
Class: Human Diseases > Infectious disease: bacterial

[Interactions and regulation (reference wiring, genes placed by orthology)]
  130641793 [CTNNB1] is linked to 130644900 [CTNNA] and 130655733 [ARHGAP10] (relation type not given).
  130655733 [ARHGAP10] activates 130648738 [ACTB_G1] group (130648738 [ACTB_G1], 130649112 [ACTB_G1], 130649433 [ACTB_G1], 130649434 [ACTB_G1]).
  130654700 [CTTN] activates 130612357 [DNM1_3].
  130622403 [ITGB1] group (130622403 [ITGB1], 130622479 [ITGB1], 130623630 [ITGB1], 130635891 [ITGB1]) activates 130654715 [ILK].
  130654715 [ILK] phosphorylates 130624299 [PXN].
  130624299 [PXN] activates 130648738 [ACTB_G1] group.
  130630392 [PIK3R1_2_3]/130622155 [PIK3CA_B_D]/130636519 [PIK3CA_B_D] activates 130641416 [CDC42]/130641417 [CDC42].
  130628724 [CRK]/130645245 [CRK] activates 130655320 [DOCK1].
  130655320 [DOCK1] activates 130648586 [RAC1] group (130648586 [RAC1], 130649300 [RAC1], 130649598 [RAC1], 130649602 [RAC1], 130649603 [RAC1]).
  130614750 [ELMO1] activates 130655320 [DOCK1].
  130656221 [ACTR2] group (130656221 [ACTR2], 130641906 [ACTR3], 130612755 [ARPC5], 130614236 [ARPC4], 130623341 [ARPC3], 130649517 [ARPC1A_B], 130649518 [ARPC1A_B], 130622685 [ARPC2]) activates 130648738 [ACTB_G1] group.
  130625498 [RHOA] group (130625498 [RHOA], 130626139 [RHOA], 130626142 [RHOA], 130641821 [RHOA], 130656639 [RHOA]) activates 130648738 [ACTB_G1] group.
  130628739 [VCL] activates 130648738 [ACTB_G1] group.

[Genes]
  130622155: phosphatidylinositol 4,5-bisphosphate 3-kinase catalytic subunit delta isoform-like [K00922; EC 2.7.1.153]
  130636519: phosphatidylinositol 4,5-bisphosphate 3-kinase catalytic subunit delta isoform-like [K00922; EC 2.7.1.153]
  130612357: dynamin-1-like [K01528; EC 3.6.5.5]
  130641793: catenin beta 1 [K02105]
  130630392: phosphatidylinositol 3-kinase regulatory subunit alpha-like isoform X1 [K02649]
  130648586: ras-related C3 botulinum toxin substrate 1-like [K04392]
  130649300: ras-related C3 botulinum toxin substrate 1 isoform X1 [K04392]
  130649598: ras-related protein Rac1-like [K04392]
  130649602: ras-related protein Rac1-like isoform X1 [K04392]
  130649603: ras-related C3 botulinum toxin substrate 1-like [K04392]
  130641416: cell division control protein 42 homolog [K04393]
  130641417: cdc42 homolog [K04393]
  130628724: crk-like protein [K04438]
  130645245: crk-like protein [K04438]
  130625498: ras-like GTP-binding protein RHO [K04513]
  130626139: ras-like GTP-binding protein RHO [K04513]
  130626142: ras-like GTP-binding protein RHO [K04513]
  130641821: ras-like GTP-binding protein RHO [K04513]
  130656639: ras-like GTP-binding protein Rho1 [K04513]
  130654786: clathrin light chain A-like [K04645]
  130623354: clathrin heavy chain 1-like [K04646]
  130636380: E3 ubiquitin-protein ligase CBL-like [K04707; EC 2.3.2.27]
  130644900: catenin alpha-2-like isoform X1 [K05691]
  130648738: actin, non-muscle 6.2 [K05692]
  130649112: actin, non-muscle 6.2 [K05692]
  130649433: actin, non-muscle 6.2 [K05692]
  130649434: actin, non-muscle 6.2 [K05692]
  130628739: vinculin-like [K05700]
  130622403: integrin beta-1-A-like isoform X1 [K05719]
  130622479: integrin beta-PS-like [K05719]
  130623630: integrin beta-1-A-like isoform X1 [K05719]
  130635891: integrin beta-PS-like [K05719]
  130655591: focal adhesion kinase 1-like isoform X1 [K05725; EC 2.7.10.2]
  130612755: actin-related protein 2/3 complex subunit 5-B-like [K05754]
  130614236: actin-related protein 2/3 complex subunit 4 [K05755]
  130623341: actin-related protein 2/3 complex subunit 3-like [K05756]
  130649517: actin-related protein 2/3 complex subunit 1A-like [K05757]
  130649518: actin-related protein 2/3 complex subunit 1A-like [K05757]
  130622685: actin-related protein 2/3 complex subunit 2-like [K05758]
  130624299: paxillin [K05760]
  130654700: src substrate cortactin-like isoform X1 [K06106]
  130654715: integrin-linked protein kinase-like [K06272; EC 2.7.11.1]
  130631961: SHC-transforming protein 1 [K06279]
  130614750: engulfment and cell motility protein 1 [K12366]
  130655320: dedicator of cytokinesis protein 1-like [K13708]
  130654745: mitotic spindle assembly checkpoint protein MAD2B [K13728]
  130655733: rho GTPase-activating protein 26-like isoform X1 [K13736]
  130648720: neuronal-specific septin-3-like [K16938]
  130654664: septin-11-like [K16939]
  130623632: septin-1-like [K16942]
  130623982: septin-2-like isoform X1 [K16942]
  130656221: actin-related protein 2 [K17260]
  130641906: actin-related protein 3 [K18584]
